# Neobacillus mesonae H20-5

Carbohydrate-active enzymes of this genome, by CAZy family (locus or protein name [GenBank protein]).
Taxonomy ID: 1193713
Lineage: cellular organisms; Bacteria; Bacillati; Bacillota; Bacilli; Caryophanales; Bacillaceae; Neobacillus
Glycoside Hydrolases (GH) in 54 proteins; GlycosylTransferases (GT) in 54 proteins; Carbohydrate Esterases (CE) in 7 proteins; Carbohydrate-Binding Modules (CBM) in 38 proteins

GH1
  CHR53_25395 [AZU65140.1]
GH2
  CHR53_03700 [AZU60441.1]
GH2+CBM71+CBM71
  CHR53_25525 [AZU64326.1]
GH3
  CHR53_24080 [AZU64090.1]
  CHR53_14335 [AZU62367.1]
  CHR53_05565 [AZU60778.1]
  CHR53_01940 [AZU60123.1]
GH13
  CHR53_08080 [AZU61221.1]
  CHR53_05600 [AZU60784.1]
  CHR53_05630 [AZU60789.1]
  CHR53_12570 (TreC) [AZU62047.1]
GH18
  CHR53_13215 [AZU62163.1]
  CHR53_11835 [AZU61917.1]
GH20
  CHR53_25440 [AZU64311.1]
GH23
  CHR53_02560 [AZU60237.1]
GH29
  CHR53_26070 [AZU64418.1]
  CHR53_26020 [AZU64412.1]
GH31+CBM32
  CHR53_24385 [AZU64123.1]
GH32
  CHR53_05540 [AZU60773.1]
GH36
  CHR53_04115 [AZU64840.1]
GH38
  CHR53_25455 [AZU64314.1]
  CHR53_25435 [AZU64310.1]
GH63
  CHR53_03665 [AZU60435.1]
GH73
  CHR53_28075 [AZU64774.1]
  CHR53_23560 [AZU63991.1]
  CHR53_23550 [AZU63990.1]
  CHR53_24705 [AZU64182.1]
GH84
  CHR53_25470 [AZU64316.1]
  CHR53_25300 [AZU64286.1]
GH84+CBM32
  CHR53_25475 [AZU64317.1]
  CHR53_25480 [AZU64318.1]
GH84+CBM32+CBM32+CBM32
  CHR53_27835 [AZU64733.1]
GH85+CBM32
  CHR53_25465 [AZU65142.1]
GH95+CBM51
  CHR53_22200 [AZU63742.1]
GH101
  CHR53_24360 [AZU65119.1]
GH112
  CHR53_24390 (GnpA) [AZU64124.1]
GH125
  CHR53_25450 [AZU64313.1]
GH170
  CHR53_23920 [AZU64058.1]
GH171
  CHR53_24085 [AZU64091.1]
GHnc
  CHR53_23805 [AZU65115.1]
GT1
  CHR53_02855 [AZU60292.1]
GT2
  CHR53_03575 [AZU60421.1]
  CHR53_13205 [AZU62161.1]
  CHR53_03925 [AZU60481.1]
  CHR53_23570 [AZU63993.1]
  CHR53_22310 [AZU63759.1]
  CHR53_12440 [AZU64946.1]
  CHR53_03525 [AZU60412.1]
  CHR53_19320 [AZU65055.1]
  CHR53_03545 [AZU60416.1]
  CHR53_26460 [AZU64485.1]
  CHR53_24290 [AZU65117.1]
  CHR53_23595 [AZU63998.1]
  CHR53_22470 [AZU63791.1]
  CHR53_23605 [AZU64000.1]
  CHR53_03515 [AZU60410.1]
GT2+GT2
  CHR53_03535 [AZU60414.1]
GT4
  CHR53_11415 [AZU64934.1]
  CHR53_23555 [AZU65113.1]
  CHR53_26455 [AZU64484.1]
  CHR53_22315 [AZU63760.1]
  CHR53_23600 [AZU63999.1]
  CHR53_26445 [AZU64483.1]
  CHR53_03930 [AZU60482.1]
  CHR53_19855 [AZU63336.1]
  CHR53_04200 [AZU60529.1]
  CHR53_03905 [AZU60477.1]
  CHR53_26480 [AZU64489.1]
  CHR53_11565 (fragment) [AZU61864.1]
  CHR53_26435 [AZU64481.1]
  CHR53_18735 (BshA) [AZU63129.1]
GT5
  CHR53_21815 [AZU63696.1]
GT8
  CHR53_03420 (fragment) [AZU60392.1]
  CHR53_03425 (fragment) [AZU60393.1]
  CHR53_03430 [AZU60394.1]
GT14
  CHR53_22305 [AZU63758.1]
GT26
  CHR53_23525 [AZU63985.1]
GT28
  CHR53_12135 [AZU61970.1]
  CHR53_12140 [AZU61971.1]
  CHR53_24305 [AZU64110.1]
  CHR53_09240 (MurG) [AZU61432.1]
GT35
  CHR53_21810 [AZU63695.1]
GT51
  CHR53_27265 [AZU64637.1]
  CHR53_21440 [AZU63627.1]
  CHR53_18670 [AZU63117.1]
  CHR53_07715 [AZU61150.1]
  CHR53_26535 [AZU64500.1]
  CHR53_11260 [AZU61811.1]
GT119
  CHR53_22835 [AZU63857.1]
  CHR53_01540 [AZU60064.1]
  CHR53_09235 [AZU61431.1]
  CHR53_09015 [AZU61388.1]
GT121
  CHR53_20840 [AZU63518.1]
GTnc
  CHR53_03565 [AZU60419.1]
CE4
  CHR53_06210 (PdaA) [AZU60895.1]
  CHR53_01060 (PdaB) [AZU59983.1]
  CHR53_12145 [AZU61972.1]
  CHR53_09760 [AZU61532.1]
CE9
  CHR53_24030 (NagA) [AZU64080.1]
  CHR53_07435 (NagA) [AZU64886.1]
CE14
  CHR53_18740 (Bshb1) [AZU65049.1]
CBM32+CBM32+GH20+CBM32
  CHR53_23370 [AZU63955.1]
CBM32+GH29
  CHR53_22205 [AZU63743.1]
CBM32+GH36+CBM32
  CHR53_24380 [AZU64122.1]
CBM32+GH85
  CHR53_25460 [AZU64315.1]
CBM34+GH13
  CHR53_05605 [AZU64859.1]
CBM41+CBM41+CBM48+GH13
  CHR53_20970 (PulA) [AZU65078.1]
CBM48+GH13
  CHR53_21830 [AZU63699.1]
CBM50
  CHR53_19060 [AZU63188.1]
  CHR53_22170 [AZU63736.1]
  CHR53_07325 [AZU61079.1]
  CHR53_27990 [AZU64762.1]
  CHR53_17680 [AZU62932.1]
  CHR53_19030 [AZU63182.1]
  CHR53_20855 (SpoviD) [AZU63521.1]
  CHR53_06045 [AZU60864.1]
  CHR53_16540 [AZU62743.1]
  CHR53_23785 [AZU64034.1]
CBM50+CBM50
  CHR53_08470 [AZU61294.1]
  CHR53_27685 [AZU64709.1]
  CHR53_01395 [AZU60037.1]
CBM50+CBM50+CBM50
  CHR53_13210 [AZU62162.1]
CBM50+CBM50+CBM50+CBM50
  CHR53_26635 [AZU64518.1]
CBM50+CBM50+CBM50+GH18
  CHR53_03960 [AZU60488.1]
  CHR53_05855 [AZU60829.1]
CBM50+CBM50+CBM50+GH73
  CHR53_15780 [AZU62606.1]
CBM50+CBM50+GH18
  CHR53_00115 [AZU59825.1]
  CHR53_17340 [AZU62882.1]
  CHR53_01300 [AZU60018.1]
CBM68+CBM48+GH13
  CHR53_21550 (PulA) [AZU63646.1]